# Multi-process regulation > phosphatidylinositol and inositol phosphate system > biosynthesis > inositol phosphate kinase activities > inositol trisphosphate kinase (ITPK4)

Organism: Panicum hallii
Source: MapMan bin assignment (PLAZA 5.0)

Genes assigned to this bin (1):
- Pahal.2G334000

Identifier: 27.5.1.5.4
Parent bin: Multi-process regulation > phosphatidylinositol and inositol phosphate system > biosynthesis > inositol phosphate kinase activities
